16S rRNA modification in Candidatus Vallotia cooleyia

Genome GCF_020541305.1 (Betaproteobacteria); 10 of 16 orthologous groups present.

- RsmA, 16S rRNA A1518 and A1519 N6-dimethyltransferase RsmA/KsgA/DIM1 (COG0030; EC 2.1.1.182): GJV44_RS03655 (WP_226806384.1, 276 aa)
  adenosine(1518)/adenosine(1519) in 16S rRNA + 4 S-adenosyl-L-methionine = N(6)-dimethyladenosine(1518)/N(6)-dimethyladenosine(1519) in 16S rRNA + 4 S-adenosyl-L-homocysteine + 4 H(+)
- RsmB, 16S rRNA C967 or C1407 C5-methylase, RsmB/RsmF family (COG0144; EC 2.1.1.176): GJV44_RS01745 (WP_226806775.1, 428 aa), GJV44_RS04240 (WP_226806474.1, 461 aa)
  cytidine(967) in 16S rRNA + S-adenosyl-L-methionine = 5-methylcytidine(967) in 16S rRNA + S-adenosyl-L-homocysteine + H(+)
- RsmD, 16S rRNA G966 N2-methylase RsmD (COG0742; EC 2.1.1.171): GJV44_RS03865 (WP_226806415.1, 228 aa)
  guanosine(966) in 16S rRNA + S-adenosyl-L-methionine = N(2)-methylguanosine(966) in 16S rRNA + S-adenosyl-L-homocysteine + H(+)
- RsmG, 16S rRNA G527 N7-methylase RsmG (COG0357; EC 2.1.1.170): GJV44_RS00050 (WP_226806494.1, 236 aa)
  guanosine(527) in 16S rRNA + S-adenosyl-L-methionine = N(7)-methylguanosine(527) in 16S rRNA + S-adenosyl-L-homocysteine
- RmsH, 16S rRNA C1402 N4-methylase RsmH (COG0275; EC 2.1.1.199): GJV44_RS02255 (WP_226806101.1, 317 aa)
  cytidine(1402) in 16S rRNA + S-adenosyl-L-methionine = N(4)-methylcytidine(1402) in 16S rRNA + S-adenosyl-L-homocysteine + H(+)
- RsmI, 16S rRNA C1402 (ribose-2'-O) methylase RsmI (COG0313; EC 2.1.1.198): GJV44_RS04055 (WP_226806446.1, 293 aa)
  cytidine(1402) in 16S rRNA + S-adenosyl-L-methionine = 2'-O-methylcytidine(1402) in 16S rRNA + S-adenosyl-L-homocysteine + H(+)
- RimM, 16S rRNA maturation factor RimM (COG0806): GJV44_RS01415 (WP_226806723.1, 219 aa)
- RsuA, 16S rRNA U516 or 23S rRNA U2605 pseudouridylate synthase RsuA (COG1187; EC 5.4.99.19): GJV44_RS00685 (WP_226806606.1, 523 aa)
  uridine(516) in 16S rRNA = pseudouridine(516) in 16S rRNA
- YbeY, 16S rRNA maturation RNase YbeY (COG0319): GJV44_RS03620 (WP_226806378.1, 155 aa)
- RlmE, 16S rRNA U1369 methylase RlmE/FtsJ (COG0293): GJV44_RS01160 (WP_226806682.1, 218 aa)
Not found in this genome: RsmC (COG2813), RsmE (COG1385), IMP4 (COG2136), Nop10 (COG2260), Tsr3 (COG2042), GAR1 (COG3277)
